A KEGG organism pathway
Organism: Heterobasidion irregulare (Eukaryotes > Fungi > Basidiomycetes > Agaricomycetes)
Projected from a reference pathway through KEGG orthologs, so not all of it need apply to this organism.

Reaction sequence 1
(1) Pyruvate + Thiamin diphosphate => 2-(alpha-Hydroxyethyl)thiamine diphosphate. Pyruvate + Thiamin diphosphate <=> 2-(alpha-Hydroxyethyl)thiamine diphosphate + CO2 (R00014, EC 1.2.4.1). Catalysed by pyruvate dehydrogenase E1 component subunit alpha: HETIRDRAFT_471745; pyruvate dehydrogenase E1 component subunit beta: HETIRDRAFT_123706.
(2) 2-(alpha-Hydroxyethyl)thiamine diphosphate + Enzyme N6-(lipoyl)lysine <=> [Dihydrolipoyllysine-residue acetyltransferase] S-acetyldihydrolipoyllysine + Thiamin diphosphate (R03270, EC 1.2.4.1). Catalysed by pyruvate dehydrogenase E1 component subunit alpha: HETIRDRAFT_471745; pyruvate dehydrogenase E1 component subunit beta: HETIRDRAFT_123706.
(3) [Dihydrolipoyllysine-residue acetyltransferase] S-acetyldihydrolipoyllysine <=> Acetyl-CoA + Enzyme N6-(dihydrolipoyl)lysine. Acetyl-CoA + Enzyme N6-(dihydrolipoyl)lysine <=> CoA + [Dihydrolipoyllysine-residue acetyltransferase] S-acetyldihydrolipoyllysine (R02569, EC 2.3.1.12). Catalysed by pyruvate dehydrogenase E2 component (dihydrolipoyllysine-residue acetyltransferase): HETIRDRAFT_413641.
- Alternative to steps 1-3: Pyruvate => Acetyl-CoA. Pyruvate + CoA + NAD+ <=> Acetyl-CoA + CO2 + NADH + H+ (R00209, EC 1.2.1.104). Catalysed by pyruvate dehydrogenase E1 component subunit alpha: HETIRDRAFT_471745; pyruvate dehydrogenase E1 component subunit beta: HETIRDRAFT_123706; dihydrolipoyl dehydrogenase: HETIRDRAFT_440676; pyruvate dehydrogenase E2 component (dihydrolipoyllysine-residue acetyltransferase): HETIRDRAFT_413641.
(4) Enzyme N6-(dihydrolipoyl)lysine <=> Enzyme N6-(lipoyl)lysine. Enzyme N6-(dihydrolipoyl)lysine + NAD+ <=> Enzyme N6-(lipoyl)lysine + NADH + H+ (R07618, EC 1.8.1.4). Catalysed by dihydrolipoyl dehydrogenase: HETIRDRAFT_440676.

Further reactions
- (S)-Malate <=> Pyruvate + CO2. (S)-Malate + NADP+ <=> Pyruvate + CO2 + NADPH + H+ (R00216, EC 1.1.1.40). Catalysed by malate dehydrogenase (oxaloacetate-decarboxylating)(NADP+): HETIRDRAFT_420722, HETIRDRAFT_51829.
- Oxaloacetate <=> (S)-Malate. (S)-Malate + NAD+ <=> Oxaloacetate + NADH + H+ (R00342, EC 1.1.1.37). Catalysed by malate dehydrogenase: MDH1 (HETIRDRAFT_146994), MDH2 (HETIRDRAFT_155703).
- Phosphoenolpyruvate => Pyruvate. ATP + Pyruvate <=> ADP + Phosphoenolpyruvate (R00200, EC 2.7.1.40). Catalysed by pyruvate kinase: HETIRDRAFT_407047.
- Acetate <=> Acetyl adenylate. ATP + Acetate <=> Diphosphate + Acetyl adenylate (R00316, EC 6.2.1.1). Catalysed by acetyl-CoA synthetase: ACS (HETIRDRAFT_52436).
- Acetyl adenylate <=> Acetyl-CoA. Acetyl adenylate + CoA <=> AMP + Acetyl-CoA (R00236, EC 6.2.1.1). Catalysed by acetyl-CoA synthetase: ACS.
- Acetyl-CoA => Acetoacetyl-CoA. 2 Acetyl-CoA <=> CoA + Acetoacetyl-CoA (R00238, EC 2.3.1.9). Catalysed by acetyl-CoA C-acetyltransferase: HETIRDRAFT_408465.
- Acetyl-CoA => (R)-2-Hydroxybutane-1,2,4-tricarboxylate. Acetyl-CoA + H2O + 2-Oxoglutarate <=> (R)-2-Hydroxybutane-1,2,4-tricarboxylate + CoA (R00271, EC 2.3.3.14). Catalysed by homocitrate synthase: HETIRDRAFT_316739.
- Acetyl-CoA => (S)-Malate. (S)-Malate + CoA <=> Acetyl-CoA + H2O + Glyoxylate (R00472, EC 2.3.3.9). Catalysed by malate synthase: HETIRDRAFT_427649.
- (S)-Malate <=> Pyruvate. (S)-Malate + NAD+ <=> Pyruvate + CO2 + NADH + H+ (R00214, EC 1.1.1.38). Catalysed by malate dehydrogenase (oxaloacetate-decarboxylating): HETIRDRAFT_307063.
- Pyruvate => Oxaloacetate. ATP + Pyruvate + HCO3- <=> ADP + Orthophosphate + Oxaloacetate (R00344, EC 6.4.1.1). Catalysed by pyruvate carboxylase: HETIRDRAFT_435488.
- Acetyl-CoA => Malonyl-CoA. ATP + Acetyl-CoA + HCO3- <=> ADP + Orthophosphate + Malonyl-CoA (R00742, EC 6.4.1.2). Catalysed by acetyl-CoA carboxylase / biotin carboxylase 1: HETIRDRAFT_460086.
- Acetyl-CoA => alpha-Isopropylmalate. alpha-Isopropylmalate + CoA <=> Acetyl-CoA + 3-Methyl-2-oxobutanoic acid + H2O (R01213, EC 2.3.3.13). Catalysed by 2-isopropylmalate synthase: HETIRDRAFT_436065, HETIRDRAFT_457637.
- (R)-Lactate => Pyruvate. (R)-Lactate + 2 Ferricytochrome c <=> Pyruvate + 2 Ferrocytochrome c + 2 H+ (R00197, EC 1.1.2.4). Catalysed by D-lactate dehydrogenase (cytochrome): HETIRDRAFT_124939, HETIRDRAFT_237184, HETIRDRAFT_423112.
- Pyruvate => (R)-Lactate. Pyruvate + (R)-2-Hydroxyglutarate <=> (R)-Lactate + 2-Oxoglutarate (R11593, EC 1.1.99.40). Catalysed by (R)-2-hydroxyglutarate---pyruvate transhydrogenase: HETIRDRAFT_307493.
- Oxaloacetate <=> Phosphoenolpyruvate. ATP + Oxaloacetate <=> ADP + Phosphoenolpyruvate + CO2 (R00341, EC 4.1.1.49). Catalysed by phosphoenolpyruvate carboxykinase (ATP): HETIRDRAFT_440295.
- Phosphoenolpyruvate => Pyruvate. Nucleoside triphosphate + Pyruvate <=> NDP + Phosphoenolpyruvate (R02320, EC 2.7.1.40). Catalysed by pyruvate kinase: HETIRDRAFT_407047.
- (S)-Malate <=> Fumarate. (S)-Malate <=> Fumarate + H2O (R01082, EC 4.2.1.2). Catalysed by fumarate hydratase, class II: HETIRDRAFT_153879.
- (S)-Lactate => Pyruvate. (S)-Lactate + 2 Ferricytochrome c <=> Pyruvate + 2 Ferrocytochrome c + 2 H+ (R00196, EC 1.1.2.3). Catalysed by L-lactate dehydrogenase (cytochrome): GOX1 (HETIRDRAFT_157713), HETIRDRAFT_306041, HETIRDRAFT_443965.
- (S)-Lactate => Acetate. (S)-Lactate + Oxygen <=> Acetate + CO2 + H2O (R00319, EC 1.13.12.4). Catalysed by lactate 2-monooxygenase: lmo1 (HETIRDRAFT_440215).
- Ethanol <=> Acetaldehyde. Ethanol + NADP+ <=> Acetaldehyde + NADPH + H+ (R00746, EC 1.1.1.2). Catalysed by alcohol dehydrogenase (NADP+): HETIRDRAFT_107295.
- Acetaldehyde <=> Acetate. Acetaldehyde + NAD+ + H2O <=> Acetate + NADH + H+ (R00710, EC 1.2.1.3). Catalysed by aldehyde dehydrogenase (NAD+): HETIRDRAFT_124446, HETIRDRAFT_330758, HETIRDRAFT_439152, HETIRDRAFT_454399, HETIRDRAFT_67206; aldehyde dehydrogenase family 7 member A1: HETIRDRAFT_436232.
- Ethanol <=> Acetaldehyde. Ethanol + NAD+ <=> Acetaldehyde + NADH + H+ (R00754, EC 1.1.1.1). Catalysed by S-(hydroxymethyl)glutathione dehydrogenase / alcohol dehydrogenase: HETIRDRAFT_439094; alcohol dehydrogenase, propanol-preferring: HETIRDRAFT_411209, HETIRDRAFT_447196, HETIRDRAFT_468081.
- (R)-S-Lactoylglutathione => (R)-Lactate. (R)-S-Lactoylglutathione + H2O <=> Glutathione + (R)-Lactate (R01736, EC 3.1.2.6). Catalysed by hydroxyacylglutathione hydrolase: HETIRDRAFT_407630.
- (R)-Lactaldehyde <=> Methylglyoxal. (R)-Lactaldehyde + NAD+ <=> Methylglyoxal + NADH + H+ (R02527, EC 1.1.1.79). Catalysed by glyoxylate/hydroxypyruvate reductase: HETIRDRAFT_422416.
- (R)-S-Lactoylglutathione <=> Methylglyoxal. (R)-S-Lactoylglutathione <=> Glutathione + Methylglyoxal (R02530, EC 4.4.1.5). Catalysed by lactoylglutathione lyase: HETIRDRAFT_123386.

Compounds on the reference map, across all species
Pyruvate; Acetyl-CoA; Acetate; Oxaloacetate; Succinate; Formate; Thiamin diphosphate; Phosphoenolpyruvate; Malonyl-CoA; Acetaldehyde; Fumarate; (S)-Malate; (S)-Lactate; Acetyl phosphate; (R)-Lactate; Acetoacetyl-CoA; (S)-Lactaldehyde; Ethanol; Methylglyoxal; (R)-Lactaldehyde; (R)-2-Hydroxybutane-1,2,4-tricarboxylate; (R)-2-Ethylmalate; alpha-Isopropylmalate; Acetylenedicarboxylate; (R)-S-Lactoylglutathione; 2-Hydroxyethylenedicarboxylate; 2-(alpha-Hydroxyethyl)thiamine diphosphate; Acetyl adenylate; 2-Propylmalate; Enzyme N6-(lipoyl)lysine; Enzyme N6-(dihydrolipoyl)lysine; [Dihydrolipoyllysine-residue acetyltransferase] S-acetyldihydrolipoyllysine

This pathway is Pyruvate metabolism - Heterobasidion irregulare.
KEGG pathway hir00620
Class: Metabolism > Carbohydrate metabolism

Modules complete in this genome
- Pyruvate oxidation, pyruvate => acetyl-CoA (M00307)

Related pathways
- Glycolysis / Gluconeogenesis; Citrate cycle (TCA cycle); Fatty acid biosynthesis; Alanine, aspartate and glutamate metabolism; Glycine, serine and threonine metabolism; Valine, leucine and isoleucine biosynthesis; Lysine biosynthesis; Glyoxylate and dicarboxylate metabolism; Propanoate metabolism; Butanoate metabolism; Nicotinate and nicotinamide metabolism
